Organism: Mesorhizobium temperatum. Proteins placed by automatic annotation (unreviewed entries).

Member: pyrroloquinoline-quinone synthase (EC 1.3.3.11). Genes: pqqC (CIT26_32000, A0A271LCF9)
  6-(2-amino-2-carboxyethyl)-7,8-dioxo-1,2,3,4,7,8-hexahydroquinoline-2,4-dicarboxylate + 3 O2 = pyrroloquinoline quinone + 2 H2O2 + 2 H2O + H(+) [RHEA:10692]
Member: PqqA peptide cyclase (EC 1.21.98.4). Genes: pqqE (CIT26_31990, A0A271L9W7)
  [PQQ precursor protein] + S-adenosyl-L-methionine = E-Y cross-linked-[PQQ precursor protein] + 5'-deoxyadenosine + L-methionine + H(+) [RHEA:56836]
Other members. Genes: pqqD (CIT26_31995, A0A271LBS1), pqqB (CIT26_32005, A0A271LCG2)

Pathway: pyrroloquinoline quinone biosynthesis (cofactor biosynthesis) in Mesorhizobium temperatum.
